Lysine biosynthesis - Sphingomonas hengshuiensis
KEGG pathway sphi00300
Organism: Sphingomonas hengshuiensis (Prokaryotes > Bacteria > Alphaproteobacteria > Sphingomonas)
The steps and any description are KEGG's general ones. This genome's genes are matched to them by orthology.
Class: Metabolism > Amino acid metabolism

Lysine biosynthesis, succinyl-DAP pathway, aspartate => lysine (module M00016, complete in this genome)
(1) L-Aspartate => 4-Phospho-L-aspartate. ATP + L-Aspartate <=> ADP + 4-Phospho-L-aspartate (R00480, EC 2.7.2.4). Catalysed by aspartate kinase: TS85_04675, TS85_20535.
(2) 4-Phospho-L-aspartate => L-Aspartate 4-semialdehyde. L-Aspartate 4-semialdehyde + Orthophosphate + NADP+ <=> 4-Phospho-L-aspartate + NADPH + H+ (R02291, EC 1.2.1.11). Catalysed by aspartate-semialdehyde dehydrogenase: TS85_09310.
(3) L-Aspartate 4-semialdehyde => (2S,4S)-4-Hydroxy-2,3,4,5-tetrahydrodipicolinate. L-Aspartate 4-semialdehyde + Pyruvate <=> (2S,4S)-4-Hydroxy-2,3,4,5-tetrahydrodipicolinate + H2O (R10147, EC 4.3.3.7). Catalysed by 4-hydroxy-tetrahydrodipicolinate synthase: TS85_07040, TS85_07440.
(4) (2S,4S)-4-Hydroxy-2,3,4,5-tetrahydrodipicolinate => 2,3,4,5-Tetrahydrodipicolinate. 2,3,4,5-Tetrahydrodipicolinate + NAD+ + H2O <=> (2S,4S)-4-Hydroxy-2,3,4,5-tetrahydrodipicolinate + NADH + H+ (R04198, EC 1.17.1.8). Catalysed by 4-hydroxy-tetrahydrodipicolinate reductase: TS85_01760. Alternatively: 2,3,4,5-Tetrahydrodipicolinate + NADP+ + H2O <=> (2S,4S)-4-Hydroxy-2,3,4,5-tetrahydrodipicolinate + NADPH + H+ (R04199, EC 1.17.1.8). Catalysed by 4-hydroxy-tetrahydrodipicolinate reductase: TS85_01760.
(5) 2,3,4,5-Tetrahydrodipicolinate => N-Succinyl-2-L-amino-6-oxoheptanedioate. Succinyl-CoA + 2,3,4,5-Tetrahydrodipicolinate + H2O <=> CoA + N-Succinyl-2-L-amino-6-oxoheptanedioate (R04365, EC 2.3.1.117). Catalysed by 2,3,4,5-tetrahydropyridine-2,6-dicarboxylate N-succinyltransferase: TS85_21310.
(6) N-Succinyl-2-L-amino-6-oxoheptanedioate <=> N-Succinyl-LL-2,6-diaminoheptanedioate. N-Succinyl-LL-2,6-diaminoheptanedioate + 2-Oxoglutarate <=> N-Succinyl-2-L-amino-6-oxoheptanedioate + L-Glutamate (R04475, EC 2.6.1.17). Catalysed by acetylornithine/N-succinyldiaminopimelate aminotransferase: TS85_02290, TS85_19190; N-succinyldiaminopimelate aminotransferase: TS85_07940.
(7) N-Succinyl-LL-2,6-diaminoheptanedioate => LL-2,6-Diaminoheptanedioate. N-Succinyl-LL-2,6-diaminoheptanedioate + H2O <=> Succinate + LL-2,6-Diaminoheptanedioate (R02734, EC 3.5.1.18). Catalysed by succinyl-diaminopimelate desuccinylase: TS85_13505.
(8) LL-2,6-Diaminoheptanedioate <=> meso-2,6-Diaminoheptanedioate (R02735, EC 5.1.1.7). Catalysed by diaminopimelate epimerase: TS85_17345.
(9) meso-2,6-Diaminoheptanedioate => L-Lysine. meso-2,6-Diaminoheptanedioate <=> L-Lysine + CO2 (R00451, EC 4.1.1.20). Catalysed by diaminopimelate decarboxylase: TS85_12195, TS85_19420.

Further reactions
  meso-2,6-Diaminoheptanedioate => UDP-N-acetylmuramoyl-L-alanyl-gamma-D-glutamyl-meso-2,6-diaminopimelate. ATP + UDP-N-acetylmuramoyl-L-alanyl-D-glutamate + meso-2,6-Diaminoheptanedioate <=> ADP + Orthophosphate + UDP-N-acetylmuramoyl-L-alanyl-gamma-D-glutamyl-meso-2,6-diaminopimelate (R02788, EC 6.3.2.13). Catalysed by UDP-N-acetylmuramoyl-L-alanyl-D-glutamate--2,6-diaminopimelate ligase: TS85_10060.
  UDP-N-acetylmuramoyl-L-alanyl-gamma-D-glutamyl-meso-2,6-diaminopimelate => UDP-N-acetylmuramoyl-L-alanyl-D-glutamyl-6-carboxy-L-lysyl-D-alanyl-D-alanine. ATP + UDP-N-acetylmuramoyl-L-alanyl-gamma-D-glutamyl-meso-2,6-diaminopimelate + D-Alanyl-D-alanine <=> ADP + Orthophosphate + UDP-N-acetylmuramoyl-L-alanyl-D-glutamyl-6-carboxy-L-lysyl-D-alanyl-D-alanine (R04617, EC 6.3.2.10). Catalysed by UDP-N-acetylmuramoyl-tripeptide--D-alanyl-D-alanine ligase: TS85_10055.
  L-Homoserine <=> L-Aspartate 4-semialdehyde. L-Homoserine + NAD+ <=> L-Aspartate 4-semialdehyde + NADH + H+ (R01773, EC 1.1.1.3). Catalysed by homoserine dehydrogenase: TS85_17760.
  L-Homoserine <=> L-Aspartate 4-semialdehyde. L-Homoserine + NADP+ <=> L-Aspartate 4-semialdehyde + NADPH + H+ (R01775, EC 1.1.1.3). Catalysed by homoserine dehydrogenase: TS85_17760.

Modules complete in this genome
  Lysine biosynthesis, succinyl-DAP pathway, aspartate => lysine (M00016)
